Organism: Dioscorea dumetorum
Source: MapMan bin assignment (PLAZA 5.0)

Glycerol-3-phosphate acyltransferase (4):
DDU526G0144, DDU272G0344, DDU317G0007, DDU827G0009

MapMan bin: Lipid metabolism > glycerolipid biosynthesis > phosphatidate > mitochondrial lysophosphatidate biosynthesis
Identifier: 5.2.1.3
Parent bin: Lipid metabolism > glycerolipid biosynthesis > phosphatidate
Child terms with annotated genes: Lipid metabolism > glycerolipid biosynthesis > phosphatidate > mitochondrial lysophosphatidate biosynthesis > glycerol-3-phosphate acyltransferase (GPAT1-3) (4)
